# Cell division > cell cycle organisation > metaphase to anaphase transition > transcription factor (DEL)

Organism: Beta vulgaris subsp. vulgaris
Source: MapMan bin assignment (MapMan store resource 534)

Genes assigned to this bin (1):
- bv5_116210_auzg

Identifier: 13.2.4.2
Parent bin: Cell division > cell cycle organisation > metaphase to anaphase transition
